Phytohormone action > signalling peptides > CRP (cysteine-rich-peptide) category
Magnolia biondii, MapMan bin assignment (PLAZA 5.0)

Identifier: 11.10.2
Parent bin: Phytohormone action > signalling peptides
Child terms with annotated genes: Phytohormone action > signalling peptides > CRP (cysteine-rich-peptide) category > GASA/GAST-peptide activity (10); Phytohormone action > signalling peptides > CRP (cysteine-rich-peptide) category > STIG1-peptide activity (4); Phytohormone action > signalling peptides > CRP (cysteine-rich-peptide) category > EPF/EPFL-peptide activity (18); Phytohormone action > signalling peptides > CRP (cysteine-rich-peptide) category > RALF/RALFL-peptide activity (26); Phytohormone action > signalling peptides > CRP (cysteine-rich-peptide) category > EC1-peptide activity (6)

Phytohormone action > signalling peptides > CRP (cysteine-rich-peptide) category > GASA/GAST-peptide activity (10):
- MBI02_g08837_MAGBIO
- MBI05_g37448_MAGBIO
- MBI05_g37449_MAGBIO
- MBI07_g06136_MAGBIO
- MBI09_g08435_MAGBIO
- MBI13_g04761_MAGBIO
- MBI13_g33867_MAGBIO
- MBI14_g06259_MAGBIO
- MBI17_g27206_MAGBIO
- MBI18_g13240_MAGBIO

Phytohormone action > signalling peptides > CRP (cysteine-rich-peptide) category > STIG1-peptide activity (4):
- MBI06_g23076_MAGBIO
- MBI07_g30192_MAGBIO
- MBI10_g43120_MAGBIO
- MBI18_g27147_MAGBIO

Phytohormone action > signalling peptides > CRP (cysteine-rich-peptide) category > EPF/EPFL-peptide activity (18):
MBI07_g41210_MAGBIO, MBI04_g29349_MAGBIO, MBI05_g34725_MAGBIO, MBI05_g36577_MAGBIO, MBI01_g38638_MAGBIO, MBI16_g05027_MAGBIO, MBI06_g08520_MAGBIO, MBI19_g11824_MAGBIO, MBI16_g31807_MAGBIO, MBI04_g46547_MAGBIO, MBI07_g00478_MAGBIO, MBI04_g36911_MAGBIO, MBI02_g24301_MAGBIO, MBI04_g47848_MAGBIO, MBI02_g02170_MAGBIO, MBI11_g15817_MAGBIO, MBI18_g16344_MAGBIO, MBI15_g35106_MAGBIO

Phytohormone action > signalling peptides > CRP (cysteine-rich-peptide) category > RALF/RALFL-peptide activity (26):
- MBI16_g18335_MAGBIO
- MBI15_g26860_MAGBIO
- MBI15_g26859_MAGBIO
- MBI14_g02608_MAGBIO
- MBI03_g15242_MAGBIO
- MBI18_g32030_MAGBIO
- MBI19_g32717_MAGBIO
- MBI07_g08882_MAGBIO
- MBI18_g21828_MAGBIO
- MBI15_g32289_MAGBIO
- MBI07_g30202_MAGBIO
- MBI02_g10550_MAGBIO
- MBI14_g29799_MAGBIO
- MBI14_g12735_MAGBIO
- MBI16_g43474_MAGBIO
- MBI06_g20685_MAGBIO
- MBI03_g15245_MAGBIO
- MBI19_g29224_MAGBIO
- MBI01_g32852_MAGBIO
- MBI19_g03240_MAGBIO
- MBI04_g39568_MAGBIO
- MBI06_g23080_MAGBIO
- MBI18_g32889_MAGBIO
- MBI11_g24762_MAGBIO
- MBI04_g39571_MAGBIO
- MBI16_g43711_MAGBIO

Phytohormone action > signalling peptides > CRP (cysteine-rich-peptide) category > EC1-peptide activity (6):
MBI18_g10388_MAGBIO, MBI16_g15525_MAGBIO, MBI19_g48071_MAGBIO, MBI17_g24664_MAGBIO, MBI17_g24511_MAGBIO, MBI19_g47477_MAGBIO
